Organism: Fusarium duplospermum. Proteins placed by automatic annotation (unreviewed entries).

Member: glutamate synthase (NADH) (EC 1.4.1.14). Genes: CEP54_004951 (A0A428QFA6)
  2 L-glutamate + NAD(+) = L-glutamine + 2-oxoglutarate + NADH + H(+) [RHEA:13753]

Pathway: nitrogen metabolism (energy metabolism) in Fusarium duplospermum.
